Riboflavin biosynthesis in Halosegnis rubeus

Class: Cofactor biosynthesis. Proteins placed by automatic annotation (unreviewed entries).

Sub-pathway: 2-hydroxy-3-oxobutyl phosphate from D-ribulose 5-phosphate
Step 1 of 1: 3,4-dihydroxy-2-butanone-4-phosphate synthase (EC 4.1.99.12). Genes: ribB (DM867_12330, A0A5N5UJM7)
  D-ribulose 5-phosphate = (2S)-2-hydroxy-3-oxobutyl phosphate + formate + H(+) [RHEA:18457]

Sub-pathway: riboflavin from 2-hydroxy-3-oxobutyl phosphate and 5-amino-6-(D-ribitylamino)uracil
Step 1 of 2: 6,7-dimethyl-8-ribityllumazine synthase (EC 2.5.1.78). Genes: ribH (DM867_06865, A0A5N5UHG9)
  (2S)-2-hydroxy-3-oxobutyl phosphate + 5-amino-6-(D-ribitylamino)uracil = 6,7-dimethyl-8-(1-D-ribityl)lumazine + phosphate + 2 H2O + H(+) [RHEA:26152]

Not placed at a step:
Member: 2,5-diamino-6-(ribosylamino)-4(3H)-pyrimidinone 5'-phosphate reductase (EC 1.1.1.302). Genes: DM867_07380 (A0A5N5U8T8)
  2,5-diamino-6-(1-D-ribitylamino)pyrimidin-4(3H)-one 5'-phosphate + NADP(+) = 2,5-diamino-6-(1-D-ribosylamino)pyrimidin-4(3H)-one 5'-phosphate + NADPH + H(+) [RHEA:27278]
  2,5-diamino-6-(1-D-ribitylamino)pyrimidin-4(3H)-one 5'-phosphate + NAD(+) = 2,5-diamino-6-(1-D-ribosylamino)pyrimidin-4(3H)-one 5'-phosphate + NADH + H(+) [RHEA:27274]
